DTTP biosynthesis in Glycomyces terrestris

Class: Pyrimidine metabolism. Proteins placed by automatic annotation (unreviewed entries).

Member: thymidylate synthase (FAD) (EC 2.1.1.148). Genes: thyX (EIW28_05270, A0A426V5P8)
  dUMP + (6R)-5,10-methylene-5,6,7,8-tetrahydrofolate + NADPH + H(+) = dTMP + (6S)-5,6,7,8-tetrahydrofolate + NADP(+) [RHEA:29043]
